# Measles - Perognathus longimembris pacificus (Pacific pocket mouse)
KEGG pathway plop05162
Organism: Perognathus longimembris pacificus (Pacific pocket mouse) (Eukaryotes > Animals > Mammals > Rodents)
Genes are placed on KEGG's reference pathway by orthology. The organism may not use every step.
Class: Human Diseases > Infectious disease: viral

## Interactions and regulation (reference wiring, genes placed by orthology)
- Cd46 binds Msn.
- Rigi activates Mavs.
- Mavs activates Traf3 and Chuk/Ikbkb/Ikbkg.
- Traf3 activates the complex of Ikbke + Tbk1.
- The complex of Ikbke + Tbk1 activates Irf3 by phosphorylation.
- Irf3 induces expression of 125352688 [IFNA] group (125352688 [IFNA], 125352696 [IFNA], 125352709 [IFNA], 125355685 [IFNA], 125355696 [IFNA], 125355728 [IFNA], 125355740 [IFNA], 125355751 [IFNA]) and Ifnb1.
- Chuk/Ikbkb/Ikbkg activates Nfkbib/Nfkbia.
- Ifih1 activates Mavs.
- Nfkb1/Rela induces expression of 125352688 [IFNA] group and Ifnb1.
- Tlr2/Tlr4 activates Myd88/125345116 [MYD88].
- Myd88/125345116 [MYD88] activates Irak1/Irak4.
- Irak1/Irak4 activates Traf6.
- Traf6 activates the complex of Map3k7 + Tab2.
- The complex of Map3k7 + Tab2 activates Chuk/Ikbkb/Ikbkg by phosphorylation.
- The complex of Map3k7 + Tab2 indirectly activates Mapk9/Mapk8/Mapk10.
- Mapk9/Mapk8/Mapk10 activates Jun/Fos.
- Jun/Fos induces expression of Il1a/Il1b and Il12a/Il12b.
- Tlr7/125342384 [TLR9] activates Myd88/125345116 [MYD88].
- Irak1/Irak4 activates Irf7.
- Irf7 induces expression of 125352688 [IFNA] group and Ifnb1.
- Ifnb1 group (Ifnb1, 125352688 [IFNA], 125352696 [IFNA], 125352709 [IFNA], 125355685 [IFNA], 125355696 [IFNA], 125355728 [IFNA], 125355740 [IFNA], 125355751 [IFNA]) activates Ifnar1/Ifnar2.
- Ifnar1/Ifnar2 binds Jak1/Tyk2.
- Jak1/Tyk2 activates Stat1/Stat2 by phosphorylation.
- Stat1/Stat2 binds Irf9.
- Irf9 induces expression of 125347736 [OAS], Adar, Mx1 and Eif2ak2.
- Rack1/125347272 [RACK1] binds Ifnar1/Ifnar2 and Stat1/Stat2.
- Tnfaip3 inhibits Traf6.
- Nfkb1/Rela induces expression of Il1a/Il1b and Il12a/Il12b.
- Eif2ak2 phosphorylates Eif2s1.
- Faslg activates Fas.
- Fas activates Fadd.
- Fadd activates Casp8.
- Casp8 activates Casp3 and Bid.
- Bid activates Bax and Bak1.
- Rchy1/125366183 [RCHY1] inhibits Tp53 by ubiquitination.
- 125354431 [TP73]/125354486 [TP73] induces expression of Bbc3.
- Tradd activates Fadd.
- Bad inhibits Bcl2 and Bcl2l1.
- Bcl2 inhibits Bax and Bak1.
- 125340682 [CYC] group (125340682 [CYC], 125342686 [CYC], 125343758 [CYC], 125343937 [CYC], 125346485 [CYC], 125346688 [CYC], 125346809 [CYC], 125346839 [CYC], 125349968 [CYC], 125350033 [CYC], 125352267 [CYC], 125353077 [CYC], 125353474 [CYC], 125357681 [CYC], 125363102 [CYC], 125363274 [CYC], 125365590 [CYC], 125366846 [CYC]) activates Casp9.
- Casp9 activates Casp3.
- Apaf1 activates Casp9.
- Cdkn1b inhibits the complex of Ccnd1 group (Ccnd1, Ccnd3, Ccne1, Ccne2) + Cdk4/Cdk6/Cdk2.
- Il2 activates Il2ra/Il2rb/Il2rg.
- Il2ra/Il2rb/Il2rg binds Jak1/Jak3.
- Jak1/Jak3 activates Stat3/Stat5b/125366352 [STAT5A] by phosphorylation.
- Cd28 indirectly activates Pik3r2 group (Pik3r2, Pik3r3, Pik3r1, Pik3cb, Pik3ca, Pik3cd).
- Pik3r2 group activates Phosphatidylinositol-3,4,5-trisphosphate.
- Phosphatidylinositol-3,4,5-trisphosphate activates Akt2 group (Akt2, Akt3, Akt1, 125363440 [AKT]).
- Akt2 group inhibits Gsk3b by phosphorylation.
- Cblb inhibits Pik3r2 group by ubiquitination.
- Slamf1 inhibits and represses expression of Il12a/Il12b.
- Fcgr2b inhibits and represses expression of Il12a/Il12b.

## Genes
- Pik3cb (125342393): phosphatidylinositol 4,5-bisphosphate 3-kinase catalytic subunit beta isoform [K00922; EC 2.7.1.153]
- Pik3ca (125351954): phosphatidylinositol 4,5-bisphosphate 3-kinase catalytic subunit alpha isoform [K00922; EC 2.7.1.153]
- Pik3cd (125354550): LOW QUALITY PROTEIN: phosphatidylinositol 4,5-bisphosphate 3-kinase catalytic subunit delta isoform [K00922; EC 2.7.1.153]
- Apaf1 (125359761): apoptotic protease-activating factor 1 isoform X1 [K02084]
- Cdk4 (125362060): cyclin-dependent kinase 4 [K02089; EC 2.7.11.22]
- Cdk6 (125347003): cyclin-dependent kinase 6 [K02091; EC 2.7.11.22]
- Bad (125362685): bcl2-associated agonist of cell death isoform X1 [K02158]
- Bax (125338870): apoptosis regulator BAX [K02159]
- Bcl2 (125363906): apoptosis regulator Bcl-2 isoform X1 [K02161]
- Casp3 (125339355): caspase-3 isoform X1 [K02187; EC 3.4.22.56]
- Cdk2 (125363256): cyclin-dependent kinase 2 isoform X1 [K02206; EC 2.7.11.22]
- Fadd (125361339): FAS-associated death domain protein [K02373]
- Nfkb1 (125341680): nuclear factor NF-kappa-B p105 subunit isoform X1 [K02580]
- Nfkbib (125338829): NF-kappa-B inhibitor beta [K02581]
- Pik3r2 (125348916): phosphatidylinositol 3-kinase regulatory subunit beta [K02649]
- Pik3r3 (125355095): phosphatidylinositol 3-kinase regulatory subunit gamma [K02649]
- Pik3r1 (125367817): phosphatidylinositol 3-kinase regulatory subunit alpha isoform X1 [K02649]
- Gsk3b (125351736): glycogen synthase kinase-3 beta isoform X1 [K03083; EC 2.7.11.26]
- Csnk2a1 (125353343): casein kinase II subunit alpha [K03097; EC 2.7.11.1]
- Csnk2a2 (125358386): casein kinase II subunit alpha' [K03097; EC 2.7.11.1]
- Csnk2b (125352809): casein kinase II subunit beta [K03115]
- Tradd (125358313): tumor necrosis factor receptor type 1-associated DEATH domain protein [K03171]
- Traf3 (125363299): TNF receptor-associated factor 3 [K03174]
- Traf6 (125361532): TNF receptor-associated factor 6 [K03175; EC 2.3.2.27]
- Eif2s1 (125363221): eukaryotic translation initiation factor 2 subunit 1 [K03237]
- Eif3h (125360467): eukaryotic translation initiation factor 3 subunit H [K03247]
- Hspa8 (125349671): heat shock cognate 71 kDa protein [K03283]
- 125352770: heat shock 70 kDa protein 1B-like [K03283]
- 125352771: heat shock 70 kDa protein 1B-like [K03283]
- 125352772: heat shock 70 kDa protein 1-like [K03283]
- Cd46 (125359315): membrane cofactor protein isoform X1 [K04007]
- Fos (125363230): protein c-Fos [K04379]
- Il1a (125356088): interleukin-1 alpha [K04383]
- Faslg (125360260): tumor necrosis factor ligand superfamily member 6 [K04389]
- Fas (125346313): tumor necrosis factor receptor superfamily member 6 [K04390]
- Casp8 (125350403): caspase-8 [K04398; EC 3.4.22.61]
- Casp9 (125354603): caspase-9 [K04399; EC 3.4.22.62]
- Tab2 (125357392): TGF-beta-activated kinase 1 and MAP3K7-binding protein 2 [K04404]
- Map3k7 (125357128): mitogen-activated protein kinase kinase kinase 7 isoform X1 [K04427; EC 2.7.11.25]
- Mapk9 (125341845): mitogen-activated protein kinase 9 isoform X1 [K04440; EC 2.7.11.24]
- Mapk8 (125346549): mitogen-activated protein kinase 8 isoform X1 [K04440; EC 2.7.11.24]
- Mapk10 (125364712): mitogen-activated protein kinase 10 isoform X1 [K04440; EC 2.7.11.24]
- Jun (125355221): transcription factor Jun [K04448]
- Tp53 (125365886): cellular tumor antigen p53 [K04451]
- Akt2 (125338979): RAC-beta serine/threonine-protein kinase [K04456; EC 2.7.11.1]
- Akt3 (125359645): RAC-gamma serine/threonine-protein kinase isoform X1 [K04456; EC 2.7.11.1]
- 125363440: RAC serine/threonine-protein kinase [K04456; EC 2.7.11.1]
- Akt1 (125363452): RAC-alpha serine/threonine-protein kinase [K04456; EC 2.7.11.1]
- Chuk (125346167): inhibitor of nuclear factor kappa-B kinase subunit alpha isoform X1 [K04467; EC 2.7.11.10]
- Ccnd1 (125362637): G1/S-specific cyclin-D1 [K04503]
- Il1b (125356827): interleukin-1 beta [K04519]
- Bcl2l1 (125353354): bcl-2-like protein 1 isoform X1 [K04570]
- Stat3 (125366353): signal transducer and activator of transcription 3 isoform X1 [K04692]
- Irf9 (125363490): interferon regulatory factor 9 [K04693]
- Bid (125342721): BH3-interacting domain death agonist [K04726]
- Myd88 (125342411): myeloid differentiation primary response protein MyD88 [K04729]
- 125345116: myeloid differentiation primary response protein MyD88 [K04729]
- Irak1 (125343817): interleukin-1 receptor-associated kinase 1 [K04730; EC 2.7.11.1]
- Irak4 (125365792): interleukin-1 receptor-associated kinase 4 [K04733; EC 2.7.11.1]
- Nfkbia (125363243): NF-kappa-B inhibitor alpha [K04734]
- Rela (125361933): transcription factor p65 isoform X1 [K04735]
- Il2ra (125367340): interleukin-2 receptor subunit alpha [K05068]
- Il2rb (125353753): interleukin-2 receptor subunit beta [K05069]
- Il2rg (125343243): cytokine receptor common subunit gamma [K05070]
- Ifnar1 (125351500): interferon alpha/beta receptor 1 [K05130]
- Ifnar2 (125351502): interferon alpha/beta receptor 2 [K05131]
- Tlr7 (125343440): toll-like receptor 7 [K05404]
- Il12a (125351136): interleukin-12 subunit alpha [K05406]
- Tbk1 (125361735): TANK-binding kinase 1 [K05410; EC 2.7.11.10]
- Irf3 (125338811): interferon regulatory factor 3 [K05411]
- 125352688: interferon alpha [K05414]
- 125352696: interferon alpha [K05414]
- 125352709: interferon alpha [K05414]
- 125355685: interferon alpha [K05414]
- 125355696: interferon alpha [K05414]
- 125355728: interferon alpha [K05414]
- 125355740: interferon alpha [K05414]
- 125355751: interferon alpha [K05414]
- Ifnb1 (125352673): interferon beta [K05415]
- Il12b (125342078): interleukin-12 subunit beta [K05425]
- Il2 (125341318): interleukin-2 [K05429]
- Msn (125344206): moesin [K05763]
- 125349618: T-cell surface glycoprotein CD3 delta chain [K06450]
- 125347803: T-cell surface glycoprotein CD3 epsilon chain [K06451]
- 125347804: T-cell surface glycoprotein CD3 gamma chain [K06452]
- Cd28 (125350374): T-cell-specific surface glycoprotein CD28 [K06470]
- Slamf1 (125359249): signaling lymphocytic activation molecule family member 1 [K06536]
- 125347665: LOW QUALITY PROTEIN: CD209 antigen-like protein E [K06563]
- 125347666: LOW QUALITY PROTEIN: CD209 antigen-like protein 2 [K06563]
- 125347939: CD209 antigen-like protein C [K06563]
- Cdkn1b (125342836): cyclin-dependent kinase inhibitor 1B [K06624]
- Ccne1 (125338744): G1/S-specific cyclin-E1 [K06626]
- Ccne2 (125360962): G1/S-specific cyclin-E2 [K06626]
- Ikbkb (125339226): inhibitor of nuclear factor kappa-B kinase subunit beta [K07209; EC 2.7.11.10]
- Ikbkg (125343265): NF-kappa-B essential modulator isoform X1 [K07210]
- Ikbke (125359552): inhibitor of nuclear factor kappa-B kinase subunit epsilon [K07211; EC 2.7.11.10]
- Rab9a (125344273): Ras-related protein Rab-9A [K07899]
- Rab9b (125343932): Ras-related protein Rab-9B [K07900]
- 125340682: cytochrome c [K08738]
- 125342686: cytochrome c [K08738]
- 125343758: cytochrome c [K08738]
- 125343937: cytochrome c [K08738]
- 125346485: cytochrome c [K08738]
- 125346688: cytochrome c [K08738]
- 125346809: cytochrome c [K08738]
- 125346839: cytochrome c [K08738]
- 125349968: cytochrome c [K08738]
- 125350033: cytochrome c [K08738]
- 125352267: cytochrome c [K08738]
- 125353077: cytochrome c [K08738]
- 125353474: cytochrome c [K08738]
- 125357681: cytochrome c [K08738]
- 125363102: cytochrome c [K08738]
- 125363274: cytochrome c [K08738]
- 125365590: cytochrome c [K08738]
- 125366846: cytochrome c [K08738]
- Irf7 (125361218): interferon regulatory factor 7 isoform X1 [K09447]
- Bbc3 (125368306): bcl-2-binding component 3 isoform X1 [K10132]
- Rchy1 (125364589): RING finger and CHY zinc finger domain-containing protein 1 [K10144; EC 2.3.2.27]
- 125366183: LOW QUALITY PROTEIN: RING finger and CHY zinc finger domain-containing protein 1-like [K10144; EC 2.3.2.27]
- 125354431: tumor protein p73-like [K10148]
- 125354486: tumor protein p73-like isoform X1 [K10148]
- Ccnd3 (125352590): G1/S-specific cyclin-D3 isoform X1 [K10152]
- Tlr2 (125341577): toll-like receptor 2 [K10159]
- Tlr4 (125347394): toll-like receptor 4 [K10160]
- 125342384: toll-like receptor 9 isoform X1 [K10161]
- Jak1 (125355256): tyrosine-protein kinase JAK1 [K11217; EC 2.7.10.2]
- Jak3 (125348908): tyrosine-protein kinase JAK3 isoform X1 [K11218; EC 2.7.10.2]
- Tyk2 (125348719): non-receptor tyrosine-protein kinase TYK2 isoform X1 [K11219; EC 2.7.10.2]
- Stat1 (125350458): signal transducer and activator of transcription 1-alpha/beta [K11220]
- Stat2 (125362786): signal transducer and activator of transcription 2 isoform X1 [K11221]
- 125366352: signal transducer and activator of transcription 5A [K11223]
- Stat5b (125365131): signal transducer and activator of transcription 5B isoform X1 [K11224]
- Tnfaip3 (125357333): tumor necrosis factor alpha-induced protein 3 [K11859; EC 3.4.19.12]
- Fcgr2b (125359219): low affinity immunoglobulin gamma Fc region receptor II-b isoform X1 [K12560]
- Rigi (125362109): antiviral innate immune response receptor RIG-I isoform X1 [K12646; EC 5.6.2.6]
- Ifih1 (125350614): interferon-induced helicase C domain-containing protein 1 [K12647; EC 5.6.2.6]
- Mavs (125353299): mitochondrial antiviral-signaling protein [K12648]
- Adar (125360248): double-stranded RNA-specific adenosine deaminase [K12968; EC 3.5.4.37]
- Bak1 (125352692): bcl-2 homologous antagonist/killer [K14021]
- 125347736: 2'-5'-oligoadenylate synthetase [K14216; EC 2.7.7.84]
- Rack1 (125341858): receptor of activated protein C kinase 1 [K14753]
- 125347272: LOW QUALITY PROTEIN: receptor of activated protein C kinase 1-like [K14753]
- Mx1 (125351439): interferon-induced GTP-binding protein Mx [K14754]
- Eif2ak2 (125356561): interferon-induced, double-stranded RNA-activated protein kinase [K16195; EC 2.7.11.1]
- Cblb (125351651): E3 ubiquitin-protein ligase CBL-B isoform X1 [K22517; EC 2.3.2.27]
